D-alanine biosynthesis in Candidimonas nitroreducens

Class: Amino-acid biosynthesis. Proteins placed by automatic annotation (unreviewed entries).

Sub-pathway: D-alanine from L-alanine
Step 1 of 1: alanine racemase (EC 5.1.1.1). Genes: alr (CEY11_19725, A0A225M7N5)
  L-alanine = D-alanine [RHEA:20249]
